Organism: Microvirga makkahensis. Proteins placed by automatic annotation (unreviewed entries).

Sub-pathway: FMN from riboflavin (ATP route)
Step 1 of 1: riboflavin kinase (EC 2.7.1.26); FAD synthase (EC 2.7.7.2). Genes: GR328_23710 (A0A7X3MWB6)
  riboflavin + ATP = FMN + ADP + H(+) [RHEA:14357]
  FMN + ATP + H(+) = FAD + diphosphate [RHEA:17237]

Pathway: FMN biosynthesis (cofactor biosynthesis) in Microvirga makkahensis.
